Protoheme biosynthesis in Aporhodopirellula sallentina SM41

Class: Porphyrin-containing compound metabolism. Proteins placed by automatic annotation (unreviewed entries).

Sub-pathway: protoheme from protoporphyrin-IX
Step 1 of 1: protoporphyrin ferrochelatase (EC 4.98.1.1); coproporphyrin ferrochelatase (EC 4.99.1.9). Genes: hemH (RSSM_02344, M5U4P3)
  heme b + 2 H(+) = protoporphyrin IX + Fe(2+) [RHEA:22584]
  Fe-coproporphyrin III + 2 H(+) = coproporphyrin III + Fe(2+) [RHEA:49572]

Not placed at a step:
Member: coproporphyrinogen III oxidase (coproporphyrin-forming) (EC 1.3.3.15). Genes: RSSM_05694 (M5TUN8), RSSM_06179 (M5U3C9), RSSM_04054 (M5UF14)
  coproporphyrinogen III + 3 O2 = coproporphyrin III + 3 H2O2 [RHEA:43436]
